Pathway: Valine, leucine and isoleucine degradation - Helicobacter acinonychis
KEGG pathway hac00280
Organism: Helicobacter acinonychis (Prokaryotes > Bacteria > Campylobacterota > Helicobacter)
The steps and any description are KEGG's general ones. This genome's genes are matched to them by orthology.
Class: Metabolism > Amino acid metabolism

Reactions:
- L-Leucine <=> 4-Methyl-2-oxopentanoate. L-Leucine + 2-Oxoglutarate <=> 4-Methyl-2-oxopentanoate + L-Glutamate (R01090, EC 2.6.1.42). Catalysed by branched-chain amino acid aminotransferase: ilvE (Hac_1717).
- Acetyl-CoA <=> Acetoacetyl-CoA. 2 Acetyl-CoA <=> CoA + Acetoacetyl-CoA (R00238, EC 2.3.1.9). Catalysed by acetyl-CoA C-acetyltransferase: atoB (Hac_0958).
- Acetoacetate <=> Acetoacetyl-CoA. Succinyl-CoA + Acetoacetate <=> Succinate + Acetoacetyl-CoA (R00410, EC 2.8.3.5). Catalysed by 3-oxoacid CoA-transferase subunit A: scoA (Hac_0957); 3-oxoacid CoA-transferase subunit B: scoB (Hac_0956).
- L-Valine <=> 3-Methyl-2-oxobutanoic acid. L-Valine + 2-Oxoglutarate <=> 3-Methyl-2-oxobutanoic acid + L-Glutamate (R01214, EC 2.6.1.42). Catalysed by branched-chain amino acid aminotransferase: ilvE.
- L-Isoleucine <=> (S)-3-Methyl-2-oxopentanoic acid. L-Isoleucine + 2-Oxoglutarate <=> (S)-3-Methyl-2-oxopentanoic acid + L-Glutamate (R02199, EC 2.6.1.42). Catalysed by branched-chain amino acid aminotransferase: ilvE.
